Organism: Mus musculus (translated from human by orthology)

Regulation collected from pathway and interaction resources:
- Hif1a (Hypoxia-inducible factor 1-alpha) activates [this gene product] [ACSN, Wang; PMID 15312748]
- Signalling regulators without a cited paper, each activates [this gene product]: Arnt [Wang]
- Arnt (Aryl hydrocarbon receptor nuclear translocator) regulates transcription of [this gene product] [PAZAR; PMID 15312748]
- Esr2 (Estrogen receptor beta) induces transcription of [this gene product] [HTRI, HTRIdb, DoRothEA confidence D; PMID 20034404]
- Hif1a (Hypoxia-inducible factor 1-alpha) induces transcription of [this gene product] [ExTRI, PAZAR, TFe, DoRothEA confidence A; PMID 15312748]
- Myc (Myc proto-oncogene protein) induces transcription of [this gene product] [DoRothEA-A, HTRI, HTRIdb, RegNetwork, TRED, DoRothEA confidence A; PMID 12695333]
- Binding partners, no direction known: Abcb7 [HINT, HPRD, IntAct; PMID 12480705, 30765471]; [this gene product] [DIP, HINT, HPRD, IntAct; PMID 17261801, 10561552, 11175906, 17567154, 17884090, 19703464, 24043703, 15574461, 30765471]; Pgrmc1 [HINT, IntAct; PMID 27599036, 33961781]

Target: Fech
Identifier: P22315
Protein name: Ferrochelatase, mitochondrial